Cholesterol biosynthesis III (via desmosterol)

Organism: Cajanus cajan
Source: Plant Reactome R-CCA-1119439; GO: obsolete cholesterol biosynthetic process via desmosterol (GO:0033489)

Inferred computationally, by protein orthology, from the curated rice pathway; names of forms and residue numbers follow that pathway's proteins.

Parent pathway: Fatty acid and lipid metabolism

Steps, following the curated links (steps without a link are placed after those that make their inputs):

Step 1. 4,4-dimethyl-5alpha-cholesta-8,24-dien-3-beta-ol+NAD(P)H+O2->4alpha-hydroxymethyl-4beta-methyl-5alpha-cholesta-8,24-dien-3beta-ol+NAD(P)++H2O
4,4-dimethyl-5alpha-cholesta-8,24-dien-3-beta-ol + NAD(P)H + O2 => 4alpha-hydroxymethyl-4beta-methyl-5alpha-cholesta-8,24-dien-3beta-ol + NAD(P)+ + H2O
Location: cytosol
Where:
  NAD(P)H = any of NADH, NADPH
  NAD(P)+ = any of NAD+, NADP+
Followed by: step 2

Step 2. 4alpha-hydroxymethyl-4beta-methyl-5alpha-cholesta-8,24-dien-3beta-ol+NAD(P)H+O2->4alpha-formyl-4beta-methyl-5alpha-cholesta-8,24-dien-3beta-ol+NAD(P)++H2O
4alpha-hydroxymethyl-4beta-methyl-5alpha-cholesta-8,24-dien-3beta-ol + O2 + NAD(P)H => 4alpha-formyl-4beta-methyl-5alpha-cholesta-8,24-dien-3beta-ol + NAD(P)+ + 2 H2O
Location: cytosol
Followed by: step 3

Step 3. 4alpha-formyl-4beta-methyl-5alpha-cholesta-8,24-dien-3beta-ol+NAD(P)H+O2->4alpha-carboxy-4beta-methyl-5alpha-cholesta-8,24-dien-3beta-ol+NAD(P)++H2O
4alpha-formyl-4beta-methyl-5alpha-cholesta-8,24-dien-3beta-ol + NAD(P)H + O2 => 4alpha-carboxy-4beta-methyl-5alpha-cholesta-8,24-dien-3beta-ol + NAD(P)+ + H2O
Location: cytosol
Catalyst: Homologues of fatty acid hydroxylase (LOC_OS11G48020.1), C-4 methylsterol oxidase activity (EC 1.14.18.9)
Where:
  Homologues of fatty acid hydroxylase (LOC_OS11G48020.1) = any of C.cajan_12124, C.cajan_12125

Step 4. 4-alpha-methyl zymosterol+NAD(P)H+O2->4alpha-hydroxymethyl-5alpha-cholesta-8,24-dien-3beta-ol+NAD(P)++H2O
4-alpha-methyl zymosterol + NAD(P)H + O2 => 4alpha-hydroxymethyl-5alpha-cholesta-8,24-dien-3beta-ol + NAD(P)+ + H2O
Location: cytosol
Followed by: step 5

Step 5. 4alpha-hydroxymethyl-5alpha-cholesta-8,24-dien-3beta-ol+NAD(P)H+O2->4alpha-formyl-5alpha-cholesta-8,24-dien-3beta-ol+NAD(P)++H2O
4alpha-hydroxymethyl-5alpha-cholesta-8,24-dien-3beta-ol + NAD(P)H + O2 => 4alpha-formyl-5alpha-cholesta-8,24-dien-3beta-ol + NAD(P)+ + 2 H2O
Location: cytosol
Followed by: step 6

Step 6. 4alpha-formyl-5alpha-cholesta-8,24-dien-3beta-ol+NAD(P)H+O2->4alpha-carboxy-5alpha-cholesta-8,24-dien-3beta-ol+NAD(P)++H2O
4alpha-formyl-5alpha-cholesta-8,24-dien-3beta-ol + NAD(P)H + O2 => 4alpha-carboxy-5alpha-cholesta-8,24-dien-3beta-ol + NAD(P)+ + H2O
Location: cytosol

Step 7. Farnesyl-diphosphate farnesyltransferase
FAPP => PPi + PSQPP
Location: cytosol
Catalyst: C.cajan_32876, obsolete farnesyl-diphosphate farnesyltransferase activity (EC 2.5.1.21)
Where:
  FAPP = 2-trans,6-trans-farnesyl diphosphate(3-)
  PSQPP = presqualene diphosphate
Followed by: step 8

Step 8. presqualene diphosphate+NAD(P)H->squalene+NAD(P)++diphosphate
PSQPP + NAD(P)H => SQNE + NAD(P)+ + PPi
Location: cytosol
Catalyst: C.cajan_32876, obsolete farnesyl-diphosphate farnesyltransferase activity (EC 2.5.1.21)
Where:
  SQNE = squalene

Step 9. zymosterol->5alpha-cholesta-7,24-dien-3beta-ol
ZSOL => 5alpha-cholesta-7,24-dien-3beta-ol
Location: cytosol
Catalyst: C.cajan_36122, cholestenol delta-isomerase activity (EC 5.3.3.5)
Where:
  ZSOL = zymosterol

Genes (4): C.cajan_12124, C.cajan_12125, C.cajan_32876, C.cajan_36122